Redox Metabolism in Wenxinia marina DSM 24838
Subsystem of EMBL GEMs Wenxinia marina DSM 24838, a genome-scale metabolic model of Wenxinia marina DSM 24838. It holds 4 reactions and 3 genes.
The model file names no subsystems; reactions are grouped by the subsystem or pathway that their identifiers have in BiGG, VMH, KEGG or MetaCyc, so a group may be only a fragment of its pathway.

- NADP+ + 2 Mycothiol (reduced) <-> H+ + NADPH + Mycothiol (oxidized - dimer) in the cytosol. MYCTR, no gene assigned.
- Oxidized glutathione + 2 Mycothiol (reduced) <-> 2 Reduced glutathione + Mycothiol (oxidized - dimer) in the cytosol. MYCTR2, no gene assigned.
- Hydrogen peroxide + Methanol -> Formaldehyde + 2 H2O in the cytosol. Peroxidase (multiple substrates) (EC 1.11.1.7), encoded by WP_018301039.1.
- Formaldehyde + H2O + NAD+ -> Formate + 2 H+ + NADH in the cytosol. Aldehyde dehydrogenase  formaldehyde  NAD (EC 1.2.1.46), encoded by WP_018301820.1 or WP_018302845.1.